Peptidoglycan biosynthesis in Nonomuraea montanisoli

Class: Cell wall biogenesis. Proteins placed by automatic annotation (unreviewed entries).

Member: D-alanine--D-alanine ligase (EC 6.3.2.4). Genes: ddl (HTZ77_15370, A0A7Y6I6W4), ddl (HTZ77_18485, A0A7Y6I7Z3), ddl (HTZ77_26165, A0A7Y6IAX3)
  2 D-alanine + ATP = D-alanyl-D-alanine + ADP + phosphate + H(+) [RHEA:11224]
Member: UDP-N-acetylmuramate dehydrogenase (EC 1.3.1.98). Genes: murB (HTZ77_43825, A0A7Y6M968)
  UDP-N-acetyl-alpha-D-muramate + NADP(+) = UDP-N-acetyl-3-O-(1-carboxyvinyl)-alpha-D-glucosamine + NADPH + H(+) [RHEA:12248]
Member: glutamate racemase (EC 5.1.1.3). Genes: murI (HTZ77_34840, A0A7Y6IEC5)
  L-glutamate = D-glutamate [RHEA:12813]
Member: UDP-N-acetylmuramoyl-L-alanine--D-glutamate ligase (EC 6.3.2.9). Genes: murD (HTZ77_07350, A0A7Y6I4D6)
  UDP-N-acetyl-alpha-D-muramoyl-L-alanine + D-glutamate + ATP = UDP-N-acetyl-alpha-D-muramoyl-L-alanyl-D-glutamate + ADP + phosphate + H(+) [RHEA:16429]
Member: UDP-N-acetylglucosamine 1-carboxyvinyltransferase (EC 2.5.1.7). Genes: murA (HTZ77_07235, A0A7Y6I472), murA (HTZ77_18995, A0A7Y6I8S1)
  phosphoenolpyruvate + UDP-N-acetyl-alpha-D-glucosamine = UDP-N-acetyl-3-O-(1-carboxyvinyl)-alpha-D-glucosamine + phosphate [RHEA:18681]
Member: UDP-N-acetylmuramate--L-alanine ligase (EC 6.3.2.8). Genes: murC (HTZ77_07335, A0A7Y6M148)
  UDP-N-acetyl-alpha-D-muramate + L-alanine + ATP = UDP-N-acetyl-alpha-D-muramoyl-L-alanine + ADP + phosphate + H(+) [RHEA:23372]
Member: UDP-N-acetylmuramoyl-L-alanyl-D-glutamate--2,6-diaminopimelate ligase (EC 6.3.2.13). Genes: murE (HTZ77_05365, A0A7Y6I353), murE (HTZ77_07365, A0A7Y6I6A6)
  UDP-N-acetyl-alpha-D-muramoyl-L-alanyl-D-glutamate + meso-2,6-diaminopimelate + ATP = UDP-N-acetyl-alpha-D-muramoyl-L-alanyl-gamma-D-glutamyl-meso-2,6-diaminopimelate + ADP + phosphate + H(+) [RHEA:23676]
Member: UDP-N-acetylmuramoyl-tripeptide--D-alanyl-D-alanine ligase (EC 6.3.2.10). Genes: murF (HTZ77_07360, A0A7Y6I532)
  D-alanyl-D-alanine + UDP-N-acetyl-alpha-D-muramoyl-L-alanyl-gamma-D-glutamyl-meso-2,6-diaminopimelate + ATP = UDP-N-acetyl-alpha-D-muramoyl-L-alanyl-gamma-D-glutamyl-meso-2,6-diaminopimeloyl-D-alanyl-D-alanine + ADP + phosphate + H(+) [RHEA:28374]
Member: phospho-N-acetylmuramoyl-pentapeptide-transferase (EC 2.7.8.13). Genes: mraY (HTZ77_07355, A0A7Y6I3X5)
  UDP-N-acetyl-alpha-D-muramoyl-L-alanyl-gamma-D-glutamyl-meso-2,6-diaminopimeloyl-D-alanyl-D-alanine + di-trans,octa-cis-undecaprenyl phosphate = di-trans,octa-cis-undecaprenyl diphospho-N-acetyl-alpha-D-muramoyl-L-alanyl-D-glutamyl-meso-2,6-diaminopimeloyl-D-alanyl-D-alanine + UMP [RHEA:28386]
Member: undecaprenyldiphospho-muramoylpentapeptide beta-N-acetylglucosaminyltransferase (EC 2.4.1.227). Genes: murG (HTZ77_15595, A0A7Y6I6Z9), murG (HTZ77_07340, A0A7Y6M2J5)
  di-trans,octa-cis-undecaprenyl diphospho-N-acetyl-alpha-D-muramoyl-L-alanyl-D-glutamyl-meso-2,6-diaminopimeloyl-D-alanyl-D-alanine + UDP-N-acetyl-alpha-D-glucosamine = di-trans,octa-cis-undecaprenyl diphospho-[N-acetyl-alpha-D-glucosaminyl-(1->4)]-N-acetyl-alpha-D-muramoyl-L-alanyl-D-glutamyl-meso-2,6-diaminopimeloyl-D-alanyl-D-alanine + UDP + H(+) [RHEA:31227]
Member: lipid II isoglutaminyl synthase (glutamine-hydrolyzing) (EC 6.3.5.13); glutaminase (EC 3.5.1.2). Genes: gatD (HTZ77_43365, A0A7Y6M855)
  beta-D-GlcNAc-(1->4)-Mur2Ac(oyl-L-Ala-gamma-D-Glu-L-Lys-D-Ala-D-Ala)-di-trans,octa-cis-undecaprenyl diphosphate + L-glutamine + ATP + H2O = beta-D-GlcNAc-(1->4)-Mur2Ac(oyl-L-Ala-D-isoglutaminyl-L-Lys-D-Ala-D-Ala)-di-trans,octa-cis-undecaprenyl diphosphate + L-glutamate + ADP + phosphate + H(+) [RHEA:57928]
  L-glutamine + H2O = L-glutamate + NH4(+) [RHEA:15889]
Member: lipid II isoglutaminyl synthase (glutamine-hydrolyzing) (EC 6.3.5.13). Genes: murT (HTZ77_43360, A0A7Y6M937)
  beta-D-GlcNAc-(1->4)-Mur2Ac(oyl-L-Ala-gamma-D-Glu-L-Lys-D-Ala-D-Ala)-di-trans,octa-cis-undecaprenyl diphosphate + L-glutamine + ATP + H2O = beta-D-GlcNAc-(1->4)-Mur2Ac(oyl-L-Ala-D-isoglutaminyl-L-Lys-D-Ala-D-Ala)-di-trans,octa-cis-undecaprenyl diphosphate + L-glutamate + ADP + phosphate + H(+) [RHEA:57928]
  beta-D-GlcNAc-(1->4)-Mur2Ac(oyl-L-Ala-gamma-D-O-P-Glu-L-Lys-D-Ala-D-Ala)-di-trans,octa-cis-undecaprenyl diphosphate + NH4(+) = beta-D-GlcNAc-(1->4)-Mur2Ac(oyl-L-Ala-D-isoglutaminyl-L-Lys-D-Ala-D-Ala)-di-trans,octa-cis-undecaprenyl diphosphate + phosphate + H(+) [RHEA:57932]
  beta-D-GlcNAc-(1->4)-Mur2Ac(oyl-L-Ala-gamma-D-Glu-L-Lys-D-Ala-D-Ala)-di-trans,octa-cis-undecaprenyl diphosphate + ATP = beta-D-GlcNAc-(1->4)-Mur2Ac(oyl-L-Ala-gamma-D-O-P-Glu-L-Lys-D-Ala-D-Ala)-di-trans,octa-cis-undecaprenyl diphosphate + ADP [RHEA:59488]
Other members. Genes: HTZ77_02770 (A0A7Y6I275), HTZ77_07765 (A0A7Y6I4D8), HTZ77_08205 (A0A7Y6I6J8), HTZ77_20140 (A0A7Y6I8M1), HTZ77_37220 (A0A7Y6IF01), murJ (HTZ77_15330, A0A7Y6M3U0), HTZ77_17990 (A0A7Y6M4A6), HTZ77_39260 (A0A7Y6M7F7)
